Phenazine biosynthesis - Nonomuraea fuscirosea
KEGG pathway nfs00405
Organism: Nonomuraea fuscirosea (Prokaryotes > Bacteria > Actinomycetota > Nonomuraea)
Projected from a reference pathway through KEGG orthologs, so not all of it need apply to this organism.
Class: Metabolism > Biosynthesis of other secondary metabolites

[Reactions]
  5-Methylphenazine-1-carboxylate => Pyocyanine. 5-Methylphenazine-1-carboxylate + NADH + Oxygen <=> Pyocyanine + NAD+ + CO2 + H2O (R11346, EC 1.14.13.218). Catalysed by 5-methylphenazine-1-carboxylate 1-monooxygenase: OIE67_14140.
  Phenazine-1-carboxylate => 1-Hydroxyphenazine. Phenazine-1-carboxylate + NADH + Oxygen + H+ <=> 1-Hydroxyphenazine + NAD+ + CO2 + H2O (R11578, EC 1.14.13.218). Catalysed by 5-methylphenazine-1-carboxylate 1-monooxygenase: OIE67_14140.
